Carbohydrate metabolism > starch metabolism > granule initiation
Eucalyptus grandis, MapMan bin assignment (PLAZA 5.0)

Identifier: 3.2.1
Parent bin: Carbohydrate metabolism > starch metabolism
Child terms with annotated genes: Carbohydrate metabolism > starch metabolism > granule initiation > initiation factor (PTST2) (1); Carbohydrate metabolism > starch metabolism > granule initiation > initiation factor (PTST3) (1); Carbohydrate metabolism > starch metabolism > granule initiation > initiation factor (MRC/PII1) (1); Carbohydrate metabolism > starch metabolism > granule initiation > initiation factor (MFP1) (1)

Carbohydrate metabolism > starch metabolism > granule initiation > initiation factor (PTST2) (1):
LOC104433597

Carbohydrate metabolism > starch metabolism > granule initiation > initiation factor (PTST3) (1):
LOC104439443

Carbohydrate metabolism > starch metabolism > granule initiation > initiation factor (MRC/PII1) (1):
- LOC104437021 (myosin-11)

Carbohydrate metabolism > starch metabolism > granule initiation > initiation factor (MFP1) (1):
LOC104449860
